Organism: Panicum hallii
Source: MapMan bin assignment (PLAZA 5.0)

Genes assigned to this bin (1):
- Pahal.4G328300

MapMan bin: Coenzyme metabolism > iron-sulfur cluster assembly machinery > plastidial SUF system > transfer phase > scaffold protein (SUF-A)
Identifier: 7.11.1.2.1
Parent bin: Coenzyme metabolism > iron-sulfur cluster assembly machinery > plastidial SUF system > transfer phase
